Pathway: Viral life cycle - HIV-1 - Flavivirga abyssicola
KEGG pathway fay03250
Organism: Flavivirga abyssicola (Prokaryotes > Bacteria > Bacteroidota > Flavivirga)
The steps and any description are KEGG's general ones. This genome's genes are matched to them by orthology.
Class: Genetic Information Processing > Information processing in viruses

Genes
- Q4Q34_00850: peptidylprolyl isomerase [K03767; EC 5.2.1.8]
- Q4Q34_00965: peptidylprolyl isomerase [K03767; EC 5.2.1.8]
